EMBL GEMs Paenibacillus massiliensis 2301065 DSM 16942: Anaplerotic Reactions
Organism: Paenibacillus massiliensis 2301065 DSM 16942
5 reactions and 8 genes.
The model file names no subsystems; reactions are grouped by the subsystem or pathway that their identifiers have in BiGG, VMH, KEGG or MetaCyc, so a group may be only a fragment of its pathway.

reaction | equation | compartment | EC | gene rule | PMID
Malic enzyme (NAD) | L-Malate + NAD+ → CO2 + NADH + Pyruvate | cytosol | 1.1.1.39 | WP_018885770.1 or WP_018888323.1 | -
Malic enzyme (NADP) | L-Malate + NADP+ → CO2 + NADPH + Pyruvate | cytosol | 1.1.1.40 | WP_018885770.1 or WP_018886533.1 | -
Inorganic diphosphatase | H2O + Diphosphate → H+ + 2 Phosphate | cytosol | 3.6.1.1 | WP_018883699.1 or WP_018885589.1 or WP_018886081.1 or WP_018886913.1 | -
Inorganic triphosphatase | H2O + Inorganic triphosphate → H+ + Phosphate + Diphosphate | cytosol | 3.6.1.25 | WP_018885589.1 | -
Phosphoenolpyruvate carboxylase | CO2 + H2O + Phosphoenolpyruvate → H+ + Oxaloacetate + Phosphate | cytosol | 4.1.1.31 | WP_018887943.1 | -